Organism: Elaeis guineensis
Source: MapMan bin assignment (PLAZA 5.0)

Genes assigned to this bin (2):
- p5.00_sc00045_p0041
- p5.00_sc00263_p0005

MapMan bin: Nucleotide metabolism > purines > ribonucleotide (RN) anabolism > glycinamide RN synthetase (GARS)
Identifier: 6.1.1.2
Parent bin: Nucleotide metabolism > purines > ribonucleotide (RN) anabolism
